Organism: Williamsia limnetica. Proteins placed by automatic annotation (unreviewed entries).

Other members. Genes: pup (DFR67_101318, A0A318RPW8), prcB (DFR67_101317, A0A318RRR3), prcA (DFR67_101316, A0A318RUE9), pafA (DFR67_101315, A0A318S820)

Pathway: proteasomal Pup-dependent pathway (protein degradation) in Williamsia limnetica.
